Clusters of the STRING functional association network
Organism: Escherichia coli IAI1
Each line gives the genes, then the name.

mhpR, mhpA, mhpB, mhpC, mhpD, mhpF, mhpE, mhpT, yaiL, tauA, tauB, tauC, tauD, ssuB, ssuC, ssuD, ssuA, ssuE, rutG, rutF, rutE, rutD, rutC, rutB, rutA, rutR, ycgM, yddH, nhoA, yeaV, yeaW, yeaX, hcaE, hcaF, hcaC, hcaB, fpr, CAR01306.1, hpaC, hpaB, hpaA, CAR01310.1, hpaI, hpaH, hpaF, hpaD, hpaE, hpaG, hpaR -> Mixed, incl. Degradation of aromatic compounds, and Sulfur metabolism
mhpR, mhpA, mhpB, mhpC, mhpD, mhpF, mhpE, mhpT, yaiL, ycgM, yeaV, yeaW, yeaX, hcaE, hcaF, hcaC, hcaB, fpr, CAR01306.1, hpaC, hpaB, hpaA, CAR01310.1, hpaI, hpaH, hpaF, hpaD, hpaE, hpaG, hpaR -> Aromatic hydrocarbons catabolism, and 3-phenylpropionate catabolic process
mhpR, mhpA, mhpB, mhpC, mhpD, mhpF, mhpE, mhpT, yaiL, hcaE, hcaF, hcaC, hcaB, fpr -> 3-phenylpropionate catabolic process, and Oxidoreductase activity, acting on iron-sulfur proteins as donors
mhpA, mhpB, mhpC, mhpD, mhpF, mhpE -> 3-phenylpropionate catabolic process
hcaE, hcaF, hcaC, hcaB, fpr -> 3-phenylpropionate dioxygenase activity, and Oxidoreductase activity, acting on iron-sulfur proteins as donors
hpaC, hpaB, hpaA, CAR01310.1, hpaI, hpaH, hpaF, hpaD, hpaE, hpaG, hpaR -> Aromatic hydrocarbons catabolism, and Transcription regulators MarR/SlyA-like
hpaI, hpaH, hpaF, hpaD, hpaE, hpaG -> Aromatic hydrocarbons catabolism
CAQ97510.1, ftsH, hflX, hflK, hflC -> Band 7 domain, and Rhomboid family
tauA, tauB, tauC, tauD, ssuB, ssuC, ssuD, ssuA, ssuE, rutG, rutF, rutE, rutD, rutC, rutB, rutA, rutR, yddH, nhoA -> Nitrogen utilization, and Sulfur metabolism
tauA, tauB, tauC, tauD, ssuB, ssuC, ssuD, ssuA, ssuE, yddH, nhoA -> Sulfur metabolism
ssuB, ssuC, ssuD, ssuA, ssuE -> Alkanesulfonate catabolic process, and Alkanesulfonate transmembrane transporter activity
rutF, rutE, rutD, rutC, rutB, rutA -> Nitrogen utilization
yahC, yahD, yahE, yahF, yahG, yahI, yahJ, CAQ97196.1, yahL, yaiA, CAQ97264.1, ECIAI1_0504, CAQ97377.1, ybbS, allA, allR, gcl, hyi, glxR, ybbW, ybbY, glxK, ylbA, allC, allD, fdrA, ylbE, ylbF, ybcF, ydgI, ygbI, ygbJ, ygbK, ygbL, ygbM, ygbN, gudD, gudX, gudP, yqeA, yggM, garK, garR, garL, garP, garD, tiaE, argI -> Mostly uncharacterized, incl. Glyoxylate metabolic process, and Arginine biosynthesis
ECIAI1_0504, CAQ97377.1, ybbS, allR, gcl, hyi, glxR, ybbW, ybbY, glxK, ygbI, ygbJ, ygbK, ygbL, ygbM, ygbN, gudD, gudX, gudP, yggM, garK, garR, garL, garP, garD, tiaE -> Mixed, incl. Glyoxylate metabolic process, and Aldaric acid metabolic process
ECIAI1_0504, CAQ97377.1, ybbS, allR, gcl, hyi, glxR, ybbW, ybbY, glxK, gudD, gudX, gudP, yggM, garK, garR, garL, garP, garD, tiaE -> Mixed, incl. Aldaric acid metabolic process, and Glyoxylate metabolic process
gcl, hyi, glxR, ybbW, ybbY, glxK, gudD, gudX, gudP, garK, garR, garL, garP, garD, tiaE -> Mixed, incl. Aldaric acid metabolic process, and Glycerate kinase
gcl, hyi, glxR, garK, tiaE -> Glyoxylate metabolic process, and Glycerate kinase
gudD, gudX, gudP, garR, garL, garP, garD -> Aldaric acid metabolic process, and Mandelate racemase/muconate lactonizing enzyme, conserved site
ygbI, ygbJ, ygbK, ygbL, ygbM -> Mixed, incl. DeoR C terminal sensor domain, and 3-hydroxyisobutyrate dehydrogenase-like, NAD-binding domain
yahD, yahE, yahF, yahG, yahI, yahJ, CAQ97196.1, allA, ylbA, allC, allD, fdrA, ylbE, ylbF, ybcF, ydgI, yqeA, argI -> Mixed, incl. Carbamate kinase, and Allantoin catabolic process
yahD, yahE, yahF, yahG, yahJ, CAQ97196.1, allA, ylbA, allC, allD, fdrA, ylbE, ylbF -> Mixed, incl. Allantoin catabolic process, and CoA binding domain
allA, ylbA, allC, allD, fdrA, ylbE, ylbF -> Mixed, incl. Allantoin catabolic process, and CoA binding domain
yahD, yahE, yahF, yahG, yahJ -> Mixed, incl. ANK repeat, and CoA binding domain
yahI, ybcF, ydgI, yqeA, argI -> Carbamate kinase, and Amino acid antiporter
yfcM, yjeK, efp, ecnA, poxA -> Elongation factor, and Nitrogenous compound fermentation
yafC, yahB, cynR, ybeM, ybeF, ybhD, ybhH, ybhI, CAQ97607.1, ycaN, ycjY, ycjZ, fnr, abgT, CAQ98224.1, abgB, abgA, abgR, ydcI, CAQ98349.1, yneJ, ynfL, ynfM, yeaT, yeeO, cbl, yeiE, lrhA, yfeR, yfeH, hcaR, yfiE, lysR, ygfI, yhjC, yiaU, hdfR, ilvY -> LysR, substrate-binding, and Amidohydrolase
yafC, yahB, cynR, ybeM, ybeF, ycaN, ycjY, ycjZ, ydcI, CAQ98349.1, yneJ, ynfL, ynfM, yeaT, yeeO, cbl, yeiE, lrhA, yfeR, yfeH, hcaR, yfiE, lysR, ygfI, yhjC, yiaU, hdfR, ilvY -> LysR, substrate-binding, and Uncharacterised protein family UPF0012, conserved site
yafC, yahB, cynR, ybeF, ycaN, ycjY, ycjZ, ydcI, CAQ98349.1, yneJ, yeaT, yeeO, cbl, yeiE, lrhA, hcaR, yfiE, lysR, ygfI, yhjC, yiaU, hdfR, ilvY -> Bacterial regulatory helix-turn-helix protein, lysR family, and Transcription regulator HTH, LysR
yafC, yahB, cynR, ybeF, ycaN, ydcI, CAQ98349.1, yneJ, yeaT, yeiE, lrhA, hcaR, yfiE, lysR, ygfI, yhjC, yiaU, hdfR -> LysR, substrate-binding
yahB, ybeF, ycaN, ydcI, yneJ, yeaT, hcaR, ygfI, yhjC, yiaU -> Bacterial regulatory helix-turn-helix protein, lysR family, and Transcription regulator HTH, LysR
yahB, yeaT, hcaR, ygfI, yiaU -> LysR, substrate-binding
cynR, CAQ98349.1, lrhA, yfiE, lysR -> Bacterial regulatory helix-turn-helix protein, lysR family
abgT, CAQ98224.1, abgB, abgA, abgR -> Amidohydrolase, and Dipeptide transport
araC, ykgA, ykgB, ykgI, ykgC, ykgD, CAQ97410.1, envY, yhhI-3, CAQ97670.1, marC, marR, marA, marB, ypdC, fucO, fucA, fucI, fucK, fucU, fucR, yiiL, rhaD, rhaA, rhaB, rhaS, rhaR, rhaT, yijO, melR, yjiE -> Mixed, incl. Rhamnose metabolic process, and Fucose metabolic process
araC, ykgA, ykgB, ykgI, ykgC, ykgD, CAQ97410.1, envY, yhhI-3, CAQ97670.1, marC, marR, marA, marB, ypdC, yijO, melR, yjiE -> Mixed, incl. Transcription regulator HTH, AraC- type, and Response to hypochlorite
araC, ykgA, ykgB, ykgI, ykgC, ykgD, CAQ97670.1, ypdC, yijO, melR, yjiE -> Transcription regulator HTH, AraC- type, and Response to hypochlorite
araC, ykgA, CAQ97670.1, ypdC, melR -> Transcription regulator HTH, AraC- type, and Helix_turn_helix, arabinose operon control protein
ykgB, ykgI, ykgC, ykgD, yjiE -> Response to hypochlorite, and Pyridine nucleotide-disulphide oxidoreductase, class I
fucO, fucA, fucI, fucK, fucU, fucR, yiiL, rhaD, rhaA, rhaB, rhaS, rhaR, rhaT -> Rhamnose metabolic process, and Fucose metabolism
yiiL, rhaD, rhaA, rhaB, rhaS, rhaR, rhaT -> Rhamnose metabolic process
